Organism: Allosphingosinicella flava. Proteins placed by automatic annotation (unreviewed entries).

Sub-pathway: dimethylallyl diphosphate from (2E)-4-hydroxy-3-methylbutenyl diphosphate
Step 1 of 1: 4-hydroxy-3-methylbut-2-enyl diphosphate reductase (EC 1.17.7.4). Genes: ispH (IC614_04745, A0A7T2GL71)
  isopentenyl diphosphate + 2 oxidized [2Fe-2S]-[ferredoxin] + H2O = (2E)-4-hydroxy-3-methylbut-2-enyl diphosphate + 2 reduced [2Fe-2S]-[ferredoxin] + 2 H(+) [RHEA:24488]
  dimethylallyl diphosphate + 2 oxidized [2Fe-2S]-[ferredoxin] + H2O = (2E)-4-hydroxy-3-methylbut-2-enyl diphosphate + 2 reduced [2Fe-2S]-[ferredoxin] + 2 H(+) [RHEA:24825]

Pathway: dimethylallyl diphosphate biosynthesis (isoprenoid biosynthesis) in Allosphingosinicella flava.
